(S)-3-hydroxy-3-methylglutaryl-CoA degradation in Neisseria shayeganii 871

Class: Metabolic intermediate metabolism. Proteins placed by automatic annotation (unreviewed entries).

Sub-pathway: acetoacetate from (S)-3-hydroxy-3-methylglutaryl-CoA
Step 1 of 1: hydroxymethylglutaryl-CoA lyase (EC 4.1.3.4). Genes: mvaB (HMPREF9371_0209, G4CF20)
  (3S)-3-hydroxy-3-methylglutaryl-CoA = acetoacetate + acetyl-CoA [RHEA:24404]
